Sec pathway in Caproicibacter fermentans 7D4C2

Genome GCF_014303955.1 (Clostridia); 6 of 9 orthologous groups present.

- SecA, Preprotein translocase subunit SecA (COG0653): HCR03_RS12590 (WP_066646947.1, 916 aa)
- SecE, Preprotein translocase subunit SecE (COG0690): HCR03_RS06615 (WP_228725133.1, 74 aa)
- SecG, Protein translocase subunit SecG (COG1314): HCR03_RS03615 (WP_066644055.1, 82 aa)
- Srp, Signal recognition particle GTPase Srp/Ffh (COG0541): HCR03_RS05045 (WP_156990151.1, 442 aa)
- FtsY, Signal recognition particle GTPase FtsY (COG0552): HCR03_RS02115 (WP_066650537.1, 314 aa)
- YidC, Membrane protein insertase Oxa1/YidC/SpoIIIJ (COG0706): HCR03_RS12130 (WP_066645451.1, 333 aa)
Not found in this genome: SecB (COG1952), SecY (COG0201), Oxa1 (COG1422)
